MapMan bin: Solute transport > carrier-mediated transport > MFS superfamily > SP family > monosaccharide transporter (ERD6)
Species: Trochodendron aralioides
Database: MapMan bin assignment (PLAZA 5.0)
Identifier: 24.2.2.1.5
Parent bin: Solute transport > carrier-mediated transport > MFS superfamily > SP family

Genes assigned to this bin (8):
TAR381G0717 TAR365G0820 TAR362G1207 TAR362G0506 TAR625G1496 TAR633G2210 TAR628G0184 TAR362G1334
